16bestgem Fistulifera solaris: gluconeogenesis II (Methanobacterium thermoautotrophicum)
Organism: Fistulifera solaris
10 reactions and 115 genes.

1. enolase (2PGADEHYDRAT-RXN)
   2-phospho-D-glycerate <-> phosphoenolpyruvate + H2O  (cytosol)
   Genes: (FisN_1Hu001 and FisN_14Lu182) or (FisN_17Hh295 and FisN_17Lh295) or (FisN_17Hh295 and FisN_1Hu001 and FisN_17Lh295 and FisN_14Lu182) or (FisN_31Lh007 and FisN_31Hh007)

2. phosphoenolpyruvate carboxylase (PEPCARBOX-RXN)
   phosphoenolpyruvate + hydrogencarbonate -> phosphate + oxaloacetate  (cytosol)
   Genes: (FisN_14Hh329 and FisN_14Lh329) or (FisN_14Hh009 and FisN_16Lh035 and FisN_14Lh009 and FisN_16Hh035) or (FisN_14Hh009 and FisN_14Lh009) or (FisN_16Lh035 and FisN_16Hh035)

3. pyruvate kinase (PEPDEPHOS-RXN)
   H+ + phosphoenolpyruvate + ADP -> pyruvate + ATP  (cytosol)
   Genes: (FisN_8Hh397 and FisN_14Hh001 and FisN_14Lh001 and FisN_8Lh397) or (FisN_14Hh069 and FisN_14Lh069) or (FisN_17Hh080 and FisN_17Lh080) or (FisN_8Hh397 and FisN_8Lh397) or (FisN_14Lh001 and FisN_14Hh001) or (FisN_23Hh206 and FisN_1Lh190 and FisN_23Lh206 and FisN_1Hh190) or (FisN_13Hh050 and FisN_13Lh050)

4. pyruvate-ferredoxin/flavodoxin oxidoreductase (PYRUFLAVREDUCT-RXN)
   pyruvate + CoA + 2 an oxidized ferredoxin [iron-sulfur] cluster <-> acetyl-CoA + CO2 + 2 a reduced ferredoxin [iron-sulfur] cluster + H+  (cytosol)
   Genes: (FisN_11Lh327) or (FisN_11Hh327)

5. pyruvate carboxylase (PYRUVATE-CARBOXYLASE-RXN)
   pyruvate + hydrogencarbonate + ATP -> H+ + oxaloacetate + ADP + phosphate  (cytosol)
   Genes: (FisN_2Hu028 and FisN_2Lh013 and FisN_2Hh013) or (FisN_25Hh031 and FisN_25Lh031)

6. probable phosphoglycerate mutase (3PGAREARR-RXN)
   2-phospho-D-glycerate <-> 3-phospho-D-glycerate  (cytosol)
   Genes: (FisN_5Lh469 and FisN_5Hh469) or (FisN_17Lh279 and FisN_17Hh279) or (FisN_29Hh065 and FisN_29Lh065) or (FisN_23Hh059 and FisN_23Lh059) or (FisN_2Lh533 and FisN_2Hh533) or (FisN_6Lh410 and FisN_6Hh410) or (FisN_1Lh314 and FisN_1Hh314) or (FisN_24Hh106 and FisN_24Lh106) or (FisN_27Lh126 and FisN_27Hh126)

7. fructose-bisphosphate aldolase, class I (F16ALDOLASE-RXN)
   β-D-fructofuranose 1,6-bisphosphate <-> glycerone phosphate + D-glyceraldehyde 3-phosphate  (cytosol)
   Genes: (FisN_10Hh410 and FisN_10Lh410 and FisN_1Lh002 and FisN_4Lh077 and FisN_1Hh002 and FisN_4Hh077) or (FisN_25Lh188 and FisN_25Hh188) or (FisN_3Lh223 and FisN_3Hh223) or (FisN_5Lh450 and FisN_5Hh450) or (FisN_16Lh094 and FisN_16Hh094) or (FisN_4Lh077 and FisN_4Hh077) or (FisN_3Lh468 and FisN_5Lh005 and FisN_3Hh468 and FisN_5Hh005) or (FisN_1Lh002 and FisN_1Hh002) or (FisN_3Hh429 and FisN_3Lh429) or (FisN_13Lh105) or (FisN_10Hh410 and FisN_10Lh410) or (FisN_10Hh086)

8. triosephosphate isomerase (TRIOSEPISOMERIZATION-RXN)
   D-glyceraldehyde 3-phosphate <-> glycerone phosphate  (cytosol)
   Genes: (FisN_8Lh128 and FisN_8Hh128) or (FisN_16Lh266 and FisN_16Hh266) or (FisN_28Hh020) or (FisN_11Hh034 and FisN_11Lu013 and FisN_11Hu012 and FisN_11Lh034) or (FisN_11Hh034 and FisN_28Lh020 and FisN_11Lh034 and FisN_28Hh020 and FisN_11Lu013 and FisN_1Lh347 and FisN_1Hh347 and FisN_11Hu012) or (FisN_1Lh688 and FisN_1Hh688)

9. glucose-6-phosphate isomerase (PGLUCISOM-RXN)
   α-D-glucose 6-phosphate <-> β-D-fructofuranose 6-phosphate  (cytosol)
   Genes: (FisN_UnNu049 and FisN_12Hu384 and FisN_1Lh457 and FisN_1Hh457) or (FisN_1Lh246 and FisN_1Hh246) or (FisN_7Lh312 and FisN_7Hh312 and FisN_1Hh456 and FisN_1Lh456) or (FisN_7Hh312 and FisN_1Hh456 and FisN_UnNu049 and FisN_12Hu384 and FisN_1Hh457 and FisN_1Lh457 and FisN_7Lh312 and FisN_1Lh456) or (FisN_1Hh456 and FisN_1Lh456) or (FisN_1Lh457 and FisN_1Hh457) or (FisN_UnNu049 and FisN_12Hu384) or (FisN_21Hh270 and FisN_21Lh270) or (FisN_7Lh312 and FisN_7Hh312)

10. carbonic anhydrase (RXN0-5224)
   hydrogencarbonate + H+ <-> CO2 + H2O  (cytosol)
   Genes: (FisN_24Hh156 and FisN_24Lh156) or (FisN_6Lh083 and FisN_6Hh083) or (FisN_21Hh257 and FisN_21Lh257) or (FisN_10Hh027 and FisN_10Lh027) or (FisN_16Lh047 and FisN_16Hh047) or (FisN_33Hh014 and FisN_33Hh032 and FisN_33Lh032 and FisN_33Lh031 and FisN_33Hh031 and FisN_33Lh014)

Genes: FisN_1Hu001, FisN_14Lu182, FisN_17Hh295, FisN_17Lh295, FisN_31Lh007, FisN_31Hh007, FisN_5Lh469, FisN_5Hh469, FisN_17Lh279, FisN_17Hh279, FisN_29Hh065, FisN_29Lh065, FisN_23Hh059, FisN_23Lh059, FisN_2Lh533, FisN_2Hh533, FisN_6Lh410, FisN_6Hh410, FisN_1Lh314, FisN_1Hh314, FisN_24Hh106, FisN_24Lh106, FisN_27Lh126, FisN_27Hh126, FisN_10Hh410, FisN_10Lh410, FisN_1Lh002, FisN_4Lh077, FisN_1Hh002, FisN_4Hh077, FisN_25Lh188, FisN_25Hh188, FisN_3Lh223, FisN_3Hh223, FisN_5Lh450, FisN_5Hh450, FisN_16Lh094, FisN_16Hh094, FisN_3Lh468, FisN_5Lh005, FisN_3Hh468, FisN_5Hh005, FisN_3Hh429, FisN_3Lh429, FisN_13Lh105, FisN_10Hh086, FisN_14Hh329, FisN_14Lh329, FisN_14Hh009, FisN_16Lh035, FisN_14Lh009, FisN_16Hh035, FisN_8Hh397, FisN_14Hh001, FisN_14Lh001, FisN_8Lh397, FisN_14Hh069, FisN_14Lh069, FisN_17Hh080, FisN_17Lh080, FisN_23Hh206, FisN_1Lh190, FisN_23Lh206, FisN_1Hh190, FisN_13Hh050, FisN_13Lh050, FisN_UnNu049, FisN_12Hu384, FisN_1Lh457, FisN_1Hh457, FisN_1Lh246, FisN_1Hh246, FisN_7Lh312, FisN_7Hh312, FisN_1Hh456, FisN_1Lh456, FisN_21Hh270, FisN_21Lh270, FisN_11Lh327, FisN_11Hh327, FisN_2Hu028, FisN_2Lh013, FisN_2Hh013, FisN_25Hh031, FisN_25Lh031, FisN_24Hh156, FisN_24Lh156, FisN_6Lh083, FisN_6Hh083, FisN_21Hh257, FisN_21Lh257, FisN_10Hh027, FisN_10Lh027, FisN_16Lh047, FisN_16Hh047, FisN_33Hh014, FisN_33Hh032, FisN_33Lh032, FisN_33Lh031, FisN_33Hh031, FisN_33Lh014, FisN_8Lh128, FisN_8Hh128, FisN_16Lh266, FisN_16Hh266, FisN_28Hh020, FisN_11Hh034, FisN_11Lu013, FisN_11Hu012, FisN_11Lh034, FisN_28Lh020, FisN_1Lh347, FisN_1Hh347, FisN_1Lh688, FisN_1Hh688